Protoporphyrin-IX biosynthesis in Croceicoccus naphthovorans

Class: Porphyrin-containing compound metabolism. Proteins placed by automatic annotation (unreviewed entries).

Sub-pathway: 5-aminolevulinate from glycine
Step 1 of 1: 5-aminolevulinate synthase (EC 2.3.1.37). Genes: AB433_11405 (A0A0G3XM85)
  succinyl-CoA + glycine + H(+) = 5-aminolevulinate + CO2 + CoA [RHEA:12921]

Sub-pathway: coproporphyrinogen-III from 5-aminolevulinate
Step 1 of 4: porphobilinogen synthase (EC 4.2.1.24). Genes: AB433_16465 (A0A0G3XKT8)
  2 5-aminolevulinate = porphobilinogen + 2 H2O + H(+) [RHEA:24064]
Step 2 of 4: hydroxymethylbilane synthase (EC 2.5.1.61). Genes: AB433_04040 (A0A0G3XFE6)
  4 porphobilinogen + H2O = hydroxymethylbilane + 4 NH4(+) [RHEA:13185]
Step 4 of 4: uroporphyrinogen decarboxylase (EC 4.1.1.37). Genes: hemE (AB433_16360, A0A0G3XLA3)
  uroporphyrinogen III + 4 H(+) = coproporphyrinogen III + 4 CO2 [RHEA:19865]

Sub-pathway: protoporphyrinogen-IX from coproporphyrinogen-III (AdoMet route)
Step 1 of 1: coproporphyrinogen dehydrogenase (EC 1.3.98.3). Genes: AB433_05250 (A0A0G3XLR6)
  coproporphyrinogen III + 2 S-adenosyl-L-methionine = protoporphyrinogen IX + 2 5'-deoxyadenosine + 2 L-methionine + 2 CO2 [RHEA:15425]

Sub-pathway: protoporphyrin-IX from protoporphyrinogen-IX
Step 1 of 1. Genes: AB433_16365 (A0A0G3XKS7)
  protoporphyrinogen IX + 3 A = protoporphyrin IX + 3 AH2 [RHEA:62000]
